Organism: Arabidopsis thaliana
Source: MapMan bin assignment (Mercator4 X4, Ensembl Plants 39)

Genes assigned to this bin (5):
AT4G03950, GPT2, PPT2, GPT1, APE2

MapMan bin: Solute transport > carrier-mediated transport > DMT superfamily > NST-TPT group > TPT phosphometabolite transporter
Identifier: 24.2.1.1.1
Parent bin: Solute transport > carrier-mediated transport > DMT superfamily > NST-TPT group
